Pathway: Glycolysis / Gluconeogenesis - Mycoplasma phocoenae
KEGG pathway mphe00010
Organism: Mycoplasma phocoenae (Prokaryotes > Bacteria > Mycoplasmatota > Mycoplasma)
The steps and any description are KEGG's general ones. This genome's genes are matched to them by orthology.
Only part of this genome's gene assignments is listed here.
Class: Metabolism > Carbohydrate metabolism

[Reactions]
  D-Glyceraldehyde 3-phosphate <=> 3-Phospho-D-glyceroyl phosphate. D-Glyceraldehyde 3-phosphate + Orthophosphate + NAD+ <=> 3-Phospho-D-glyceroyl phosphate + NADH + H+ (R01061, EC 1.2.1.12). Catalysed by glyceraldehyde 3-phosphate dehydrogenase (phosphorylating): gap (HGG69_02700).
  2-Phospho-D-glycerate <=> Phosphoenolpyruvate. 2-Phospho-D-glycerate <=> Phosphoenolpyruvate + H2O (R00658, EC 4.2.1.11). Catalysed by enolase 1/2/3: eno (HGG69_00500).
  Phosphoenolpyruvate => Pyruvate. ATP + Pyruvate <=> ADP + Phosphoenolpyruvate (R00200, EC 2.7.1.40). Catalysed by pyruvate kinase: pyk (HGG69_01360).
  Pyruvate + Thiamin diphosphate => 2-(alpha-Hydroxyethyl)thiamine diphosphate. Pyruvate + Thiamin diphosphate <=> 2-(alpha-Hydroxyethyl)thiamine diphosphate + CO2 (R00014, EC 1.2.4.1). Catalysed by pyruvate dehydrogenase E1 component subunit alpha: pdhA (HGG69_00790); pyruvate dehydrogenase E1 component subunit beta: HGG69_00795.
  2-(alpha-Hydroxyethyl)thiamine diphosphate + Enzyme N6-(lipoyl)lysine <=> [Dihydrolipoyllysine-residue acetyltransferase] S-acetyldihydrolipoyllysine + Thiamin diphosphate (R03270, EC 1.2.4.1). Catalysed by pyruvate dehydrogenase E1 component subunit alpha: pdhA; pyruvate dehydrogenase E1 component subunit beta: HGG69_00795.
  Enzyme N6-(dihydrolipoyl)lysine <=> Enzyme N6-(lipoyl)lysine. Enzyme N6-(dihydrolipoyl)lysine + NAD+ <=> Enzyme N6-(lipoyl)lysine + NADH + H+ (R07618, EC 1.8.1.4). Catalysed by dihydrolipoyl dehydrogenase: lpdA (HGG69_02905).

[Modules complete in this genome]
  Glycolysis, core module involving three-carbon compounds (M00002)
